D-alanine biosynthesis in Tistrella mobilis KA081020-065

Class: Amino-acid biosynthesis. Proteins placed by automatic annotation (unreviewed entries).

Sub-pathway: D-alanine from L-alanine
Step 1 of 1: alanine racemase (EC 5.1.1.1). Genes: dadB (TMO_0216, I3TH17), TMO_1874 (I3TLS5)
  L-alanine = D-alanine [RHEA:20249]
